Amino Acid Metabolism in Nocardioides exalbidus DSM 22017
Subsystem of EMBL GEMs Nocardioides exalbidus DSM 22017, a genome-scale metabolic model of Nocardioides exalbidus DSM 22017. It holds 3 reactions and 6 genes.
The model file names no subsystems; reactions are grouped by the subsystem or pathway that their identifiers have in BiGG, VMH, KEGG or MetaCyc, so a group may be only a fragment of its pathway.

1. L-alanine dehydrogenase, EC 1.4.1.1
   L-Alanine + H2O + NAD+ => H+ + NADH + Ammonium + Pyruvate  (cytosol)
   Genes: WP_090971110.1 or WP_090973040.1

2. Pyridoxal-5-phosphate synthase
   Glyceraldehyde 3-phosphate + L-Glutamine + Alpha-D-Ribose 5-phosphate => L-Glutamate + H+ + 3 H2O + Phosphate + Pyridoxal 5'-phosphate  (cytosol)
   Genes: WP_090971568.1 and WP_090971570.1

3. Ornithine transacetylase, EC 2.3.1.35
   N2-Acetyl-L-ornithine + L-Glutamate <=> N-Acetyl-L-glutamate + Ornithine  (cytosol)
   Genes: WP_090969441.1 or WP_090971145.1

Genes: WP_090971110.1, WP_090973040.1, WP_090969441.1, WP_090971145.1, WP_090971568.1, WP_090971570.1